L-methionine biosynthesis via de novo pathway in Lutispora thermophila DSM 19022

Class: Amino-acid biosynthesis. Proteins placed by automatic annotation (unreviewed entries).

Sub-pathway: L-homoserine from L-aspartate
Step 1 of 3: aspartate kinase (EC 2.7.2.4). Genes: SAMN02745176_01513 (A0A1M6EE95), SAMN02745176_02426 (A0A1M6GME4), SAMN02745176_03099 (A0A1M6I5R1)
  L-aspartate + ATP = 4-phospho-L-aspartate + ADP [RHEA:23776]
Step 2 of 3: aspartate-semialdehyde dehydrogenase (EC 1.2.1.11). Genes: asd (SAMN02745176_02430, A0A1M6GML7)
  L-aspartate 4-semialdehyde + phosphate + NADP(+) = 4-phospho-L-aspartate + NADPH + H(+) [RHEA:24284]
Step 3 of 3: homoserine dehydrogenase (EC 1.1.1.3). Genes: SAMN02745176_00178 (A0A1M6AY16), SAMN02745176_00179 (A0A1M6AY49), SAMN02745176_01575 (A0A1M6EIG5)
  L-homoserine + NADP(+) = L-aspartate 4-semialdehyde + NADPH + H(+) [RHEA:15761]

Sub-pathway: L-methionine from L-homocysteine (MetH route)
Step 1 of 1: methionine synthase (EC 2.1.1.13). Genes: SAMN02745176_01548 (A0A1M6EG53)
  (6S)-5-methyl-5,6,7,8-tetrahydrofolate + L-homocysteine = (6S)-5,6,7,8-tetrahydrofolate + L-methionine [RHEA:11172]
